Pathway: Vancomycin resistance - Deinococcus wulumuqiensis
KEGG pathway dwu01502
Organism: Deinococcus wulumuqiensis (Prokaryotes > Bacteria > Deinococcota > Deinococcus)
Derived from the reference map by orthology, which does not show that the pathway is active here.
Class: Human Diseases > Drug resistance: antimicrobial

[Genes]
  DVJ83_12970: D-alanine--D-alanine ligase [K01921; EC 6.3.2.4]
  alr (DVJ83_02975): alanine racemase [K01775; EC 5.1.1.1]
  murF (DVJ83_07470): UDP-N-acetylmuramoyl-tripeptide--D-alanyl-D-alanine ligase [K01929; EC 6.3.2.10]
  mraY (DVJ83_02200): phospho-N-acetylmuramoyl-pentapeptide-transferase [K01000; EC 2.7.8.13]
  murG (DVJ83_08085): undecaprenyldiphospho-muramoylpentapeptide beta-N-acetylglucosaminyltransferase [K02563; EC 2.4.1.227]
